D-ribose degradation in Heyndrickxia shackletonii

Class: Carbohydrate metabolism. Proteins placed by automatic annotation (unreviewed entries).

Sub-pathway: D-ribose 5-phosphate from beta-D-ribopyranose
Step 1 of 2: D-ribose pyranase (EC 5.4.99.62). Genes: rbsD (AN964_11600, A0A0Q3WXX9)
  beta-D-ribopyranose = beta-D-ribofuranose [RHEA:25432]
Step 2 of 2: ribokinase (EC 2.7.1.15). Genes: rbsK (AN964_11605, A0A0Q3TJE9)
  D-ribose + ATP = D-ribose 5-phosphate + ADP + H(+) [RHEA:13697]
